Organism: Tractidigestivibacter scatoligenes. Proteins placed by automatic annotation (unreviewed entries).

Sub-pathway: malonyl-CoA from acetyl-CoA
Step 1 of 1: acetyl-CoA carboxytransferase (EC 2.1.3.15). Genes: accD (AUL39_08815, A0A100YU80)
  N(6)-carboxybiotinyl-L-lysyl-[protein] + acetyl-CoA = N(6)-biotinyl-L-lysyl-[protein] + malonyl-CoA [RHEA:54728]

Pathway: malonyl-CoA biosynthesis (lipid metabolism) in Tractidigestivibacter scatoligenes.
